Redox Metabolism in Beutenbergia cavernae DSM 12333
Subsystem of EMBL GEMs Beutenbergia cavernae DSM 12333, a genome-scale metabolic model of Beutenbergia cavernae DSM 12333. It holds 4 reactions and 7 genes.
The model file names no subsystems; reactions are grouped by the subsystem or pathway that their identifiers have in BiGG, VMH, KEGG or MetaCyc, so a group may be only a fragment of its pathway.

1. Aldehyde dehydrogenase  formaldehyde  NAD (ALDD1), EC 1.2.1.46
   Formaldehyde + H2O + NAD+ -> Formate + 2 H+ + NADH  (cytosol)
   Genes: WP_012725254.1 or WP_015884598.1

2. BMNMSHS
   Mycothiol (reduced) + Bimane -> 2 H+ + Bimane conjugated mycothiol (mtb)  (cytosol)

3. Cys-1D-myo-inositol 2-deoxy-D-glucopyranoside synthase (CIGAMS)
   ATP + L-Cysteine + 1D-myo-inositol 2-deoxy-D-glucopyranoside -> AMP + 2 H+ + Diphosphate + Cys-1D-myo-inositol 2-deoxy-D-glucopyranoside  (cytosol)
   Genes: WP_015882738.1

4. CYTBD2
   2 H+ [cytosol] + Menaquinol 8 [cytosol] + 0.5 O2 [cytosol] -> H2O [cytosol] + Menaquinone 8 [cytosol] + 2 H+ [extracellular space]
   Genes: WP_015882110.1 and WP_015882111.1 and WP_015882112.1 and WP_015882113.1